EMBL GEMs Algoriphagus aquimarinus DSM 23399: Folate Metabolism
Organism: Algoriphagus aquimarinus DSM 23399
10 reactions and 9 genes.
The model file names no subsystems; reactions are grouped by the subsystem or pathway that their identifiers have in BiGG, VMH, KEGG or MetaCyc, so a group may be only a fragment of its pathway.

reaction | equation | compartment | EC | gene rule | PMID
Alkaline phosphatase  Dihydroneopterin | 2-Amino-4-hydroxy-6-(erythro-1,2,3-trihydroxypropyl)dihydropteridine triphosphate + 3 H2O -> Dihydroneopterin + 2 H+ + 3 Phosphate | cytosol | 3.1.3.1 | WP_092897103.1 | -
Glycolaldehyde dehydrogenase | Glycolaldehyde + H2O + NAD+ -> Glycolate + 2 H+ + NADH | cytosol | 1.2.1.21 | WP_092899535.1 | -
2-amino-4-hydroxy-6-hydroxymethyldihydropteridine diphosphokinase | ATP + 2 Amino 4 hydroxy 6 hydroxymethyl 7 8 dihydropteridine -> AMP + H+ + 2 Amino 4 hydroxy 6 hydroxymethyl 7 8 dihydropteridine diphosphate | cytosol | - | WP_092900265.1 | -
Dihydropteroate synthase | 4-Aminobenzoate + 2 Amino 4 hydroxy 6 hydroxymethyl 7 8 dihydropteridine diphosphate -> Dihydropteroate + Diphosphate | cytosol | 2.5.1.15 | WP_092899743.1 | -
Methylenetetrahydrofolate dehydrogenase (NADP) | 5,10-Methylenetetrahydrofolate + NADP+ <-> 5,10-Methenyltetrahydrofolate + NADPH | cytosol | 1.5.1.5 | WP_092896756.1 | -
Methenyltetrahydrofolate cyclohydrolase | H2O + 5,10-Methenyltetrahydrofolate <-> 10-Formyltetrahydrofolate + H+ | cytosol | 3.5.4.9 | WP_092896756.1 | -
Formyltetrahydrofolate deformylase | 10-Formyltetrahydrofolate + H2O -> Formate + H+ + 5,6,7,8-Tetrahydrofolate | cytosol | 3.5.1.10 | WP_092894311.1 | -
Tetrahydrofolate aminomethyltransferase | H2O + 5,10-Methenyltetrahydrofolate -> 5-Formyltetrahydrofolate + H+ | cytosol | 2.1.2.10 | WP_092894291.1 | -
5 formethyltetrahydrofolate cyclo ligase | 5-Formyltetrahydrofolate + ATP -> ADP + 5,10-Methenyltetrahydrofolate + Phosphate | cytosol | 6.3.3.2 | WP_092894758.1 | -
5 10 methylenetetrahydrofolatereductase  NADPH | 2 H+ + 5,10-Methylenetetrahydrofolate + NADPH -> 5-Methyltetrahydrofolate + NADP+ | cytosol | 1.5.1.20 | WP_092898724.1 | -